A KEGG organism pathway
Organism: Naegleria gruberi (Eukaryotes > Protists > Heterolobosea > Tetramitia)
Genes are placed on KEGG's reference pathway by orthology. The organism may not use every step.

Reaction sequence 1:
Step 1: D-Fructose 6-phosphate <=> D-Mannose 6-phosphate. D-Mannose 6-phosphate <=> D-Fructose 6-phosphate (R00772, EC 5.3.1.8). Catalysed by mannose-6-phosphate isomerase: NAEGRDRAFT_80292.
Step 2: D-Mannose 6-phosphate <=> D-Mannose 1-phosphate (R01818, EC 5.4.2.8). Catalysed by phosphomannomutase: NAEGRDRAFT_31260.
Step 3: D-Mannose 1-phosphate => GDP-mannose. GTP + D-Mannose 1-phosphate <=> Diphosphate + GDP-mannose (R00885, EC 2.7.7.13). Catalysed by mannose-1-phosphate guanylyltransferase: NAEGRDRAFT_61373, NAEGRDRAFT_74057.

Reaction sequence 2:
Step 1: GDP-mannose => GDP-4-dehydro-6-deoxy-D-mannose. GDP-mannose <=> GDP-4-dehydro-6-deoxy-D-mannose + H2O (R00888, EC 4.2.1.47). Catalysed by GDPmannose 4,6-dehydratase: NAEGRDRAFT_35594, NAEGRDRAFT_60943, NAEGRDRAFT_60947.
Step 2: GDP-4-dehydro-6-deoxy-D-mannose => GDP-L-fucose. GDP-L-fucose + NADP+ <=> GDP-4-dehydro-6-deoxy-D-mannose + NADPH + H+ (R05692, EC 1.1.1.271). Catalysed by GDP-L-fucose synthase: NAEGRDRAFT_74058, NAEGRDRAFT_74166.

Further reactions:
D-Fructose => D-Fructose 6-phosphate. ATP + D-Fructose <=> ADP + D-Fructose 6-phosphate (R00760, EC 2.7.1.4). Catalysed by fructokinase: NAEGRDRAFT_69011.
D-Fructose 6-phosphate => D-Fructose 1,6-bisphosphate. ATP + D-Fructose 6-phosphate <=> ADP + D-Fructose 1,6-bisphosphate (R00756, EC 2.7.1.11). Catalysed by ATP-dependent phosphofructokinase / diphosphate-dependent phosphofructokinase: NAEGRDRAFT_35679.
D-Fructose 6-phosphate <=> D-Fructose 1,6-bisphosphate. Diphosphate + D-Fructose 6-phosphate <=> Orthophosphate + D-Fructose 1,6-bisphosphate (R00764, EC 2.7.1.90). Catalysed by ATP-dependent phosphofructokinase / diphosphate-dependent phosphofructokinase: NAEGRDRAFT_35679.
D-Fructose 1,6-bisphosphate <=> D-Glyceraldehyde 3-phosphate. D-Fructose 1,6-bisphosphate <=> Glycerone phosphate + D-Glyceraldehyde 3-phosphate (R01068, EC 4.1.2.13). Catalysed by fructose-bisphosphate aldolase, class I: NAEGRDRAFT_56383.
D-Glyceraldehyde 3-phosphate <=> Glycerone phosphate (R01015, EC 5.3.1.1). Catalysed by triosephosphate isomerase (TIM): NAEGRDRAFT_29287.
D-Fructose 1-phosphate <=> Glycerone phosphate + D-Glyceraldehyde (R02568, EC 4.1.2.13). Catalysed by fructose-bisphosphate aldolase, class I: NAEGRDRAFT_56383.
ADP-mannose => D-Mannose 1-phosphate. ADP-mannose + H2O <=> AMP + D-Mannose 1-phosphate (R02677, EC 3.6.1.21). Catalysed by ADP-sugar diphosphatase: NAEGRDRAFT_31803.
D-Sorbitol <=> alpha-D-Glucose. D-Sorbitol + NADP+ <=> alpha-D-Glucose + NADPH + H+ (R01787, EC 1.1.1.21). Catalysed by aldehyde reductase: NAEGRDRAFT_44884.

Name of this pathway: Fructose and mannose metabolism - Naegleria gruberi
KEGG pathway ngr00051
Class: Metabolism > Carbohydrate metabolism

Modules complete in this genome:
GDP-L-Fuc biosynthesis, GDP-Man => GDP-L-Fuc (M01016)
GDP-Man biosynthesis, Fru-6P => GDP-Man (M01000)
